Dimethylallyl diphosphate biosynthesis in Dehalogenimonas formicexedens

Class: Isoprenoid biosynthesis. Proteins placed by automatic annotation (unreviewed entries).

Sub-pathway: dimethylallyl diphosphate from (2E)-4-hydroxy-3-methylbutenyl diphosphate
Step 1 of 1: 4-hydroxy-3-methylbut-2-enyl diphosphate reductase (EC 1.17.7.4). Genes: ispH (Dform_01850, A0A1P8F9Q0)
  isopentenyl diphosphate + 2 oxidized [2Fe-2S]-[ferredoxin] + H2O = (2E)-4-hydroxy-3-methylbut-2-enyl diphosphate + 2 reduced [2Fe-2S]-[ferredoxin] + 2 H(+) [RHEA:24488]
  dimethylallyl diphosphate + 2 oxidized [2Fe-2S]-[ferredoxin] + H2O = (2E)-4-hydroxy-3-methylbut-2-enyl diphosphate + 2 reduced [2Fe-2S]-[ferredoxin] + 2 H(+) [RHEA:24825]
